# Phenylalanine metabolism - Streptomyces gilvosporeus
KEGG pathway sgv00360
Organism: Streptomyces gilvosporeus (Prokaryotes > Bacteria > Actinomycetota > Streptomyces)
Genes are placed on KEGG's reference pathway by orthology. The organism may not use every step.
Class: Metabolism > Amino acid metabolism

[Phenylacetate degradation, phenylaxetate => acetyl-CoA/succinyl-CoA (module M00878, partly present)]
(1) Phenylacetic acid => Phenylacetyl-CoA. ATP + Phenylacetic acid + CoA <=> AMP + Diphosphate + Phenylacetyl-CoA (R02539, EC 6.2.1.30). Catalysed by phenylacetate-CoA ligase: B1H19_07995.
(2) Phenylacetyl-CoA => 2-(1,2-Epoxy-1,2-dihydrophenyl)acetyl-CoA. Phenylacetyl-CoA + Oxygen + NADPH + H+ <=> 2-(1,2-Epoxy-1,2-dihydrophenyl)acetyl-CoA + H2O + NADP+ (R09838, EC 1.14.13.149). Catalysed by ring-1,2-phenylacetyl-CoA epoxidase subunit PaaA: B1H19_21155; ring-1,2-phenylacetyl-CoA epoxidase subunit PaaB: B1H19_21160; ring-1,2-phenylacetyl-CoA epoxidase subunit PaaC: B1H19_21165; ring-1,2-phenylacetyl-CoA epoxidase subunit PaaD: B1H19_21170; ring-1,2-phenylacetyl-CoA epoxidase subunit PaaE: B1H19_21175.
(3) 2-(1,2-Epoxy-1,2-dihydrophenyl)acetyl-CoA <=> 2-Oxepin-2(3H)-ylideneacetyl-CoA (R09837, EC 5.3.3.18). Catalysed by 2-(1,2-epoxy-1,2-dihydrophenyl)acetyl-CoA isomerase: B1H19_18120, B1H19_26600.
(4) 2-Oxepin-2(3H)-ylideneacetyl-CoA => 3-Oxo-5,6-dehydrosuberyl-CoA semialdehyde. Reaction R09836. No gene is listed for this step.
(5) 3-Oxo-5,6-dehydrosuberyl-CoA semialdehyde => 3-Oxo-5,6-dehydrosuberyl-CoA. Reaction R09820. No gene is listed for this step.
(6) 3-Oxo-5,6-dehydrosuberyl-CoA => 5-Carboxy-2-pentenoyl-CoA. 3-Oxo-5,6-dehydrosuberyl-CoA + CoA <=> 5-Carboxy-2-pentenoyl-CoA + Acetyl-CoA (R09839, EC 2.3.1.223). Catalysed by 2-(1,2-epoxy-1,2-dihydrophenyl)acetyl-CoA isomerase: B1H19_18120, B1H19_26600.
(7) 5-Carboxy-2-pentenoyl-CoA => (3S)-3-Hydroxyadipyl-CoA. 5-Carboxy-2-pentenoyl-CoA + H2O <=> (3S)-3-Hydroxyadipyl-CoA (R06942, EC 4.2.1.17). Catalysed by enoyl-CoA hydratase: B1H19_27875.
(8) (3S)-3-Hydroxyadipyl-CoA => 3-Oxoadipyl-CoA. (3S)-3-Hydroxyadipyl-CoA + NAD+ <=> 3-Oxoadipyl-CoA + NADH + H+ (R06941, EC 1.1.1.157). Catalysed by 3-hydroxybutyryl-CoA dehydrogenase: B1H19_21060, B1H19_27580, B1H19_09910, B1H19_32480.
(9) 3-Oxoadipyl-CoA => Succinyl-CoA. Reaction R00829. No gene is listed for this step.

[Further reactions]
trans-Cinnamate => cis-3-(3-Carboxyethenyl)-3,5-cyclohexadiene-1,2-diol. trans-Cinnamate + Oxygen + NADH + H+ <=> cis-3-(3-Carboxyethenyl)-3,5-cyclohexadiene-1,2-diol + NAD+ (R06783, EC 1.14.12.19). Catalysed by 3-phenylpropionate/trans-cinnamate dioxygenase ferredoxin reductase component: B1H19_14290, B1H19_08105, B1H19_12460, B1H19_05275, B1H19_00790; 3-phenylpropionate/trans-cinnamate dioxygenase ferredoxin component: B1H19_11560, B1H19_07815.
trans-3-Hydroxycinnamate => trans-2,3-Dihydroxycinnamate. trans-3-Hydroxycinnamate + Oxygen + NADH + H+ <=> trans-2,3-Dihydroxycinnamate + H2O + NAD+ (R06787, EC 1.14.13.127). Catalysed by 3-(3-hydroxy-phenyl)propionate hydroxylase: B1H19_29485.
3-(3-Hydroxyphenyl)propanoic acid => 3-(2,3-Dihydroxyphenyl)propanoate. 3-(3-Hydroxyphenyl)propanoic acid + Oxygen + NADH + H+ <=> 3-(2,3-Dihydroxyphenyl)propanoate + H2O + NAD+ (R06786, EC 1.14.13.127). Catalysed by 3-(3-hydroxy-phenyl)propionate hydroxylase: B1H19_29485.
Phenylpropanoate => cis-3-(Carboxy-ethyl)-3,5-cyclo-hexadiene-1,2-diol. Phenylpropanoate + Oxygen + NADH + H+ <=> cis-3-(Carboxy-ethyl)-3,5-cyclo-hexadiene-1,2-diol + NAD+ (R06782, EC 1.14.12.19). Catalysed by 3-phenylpropionate/trans-cinnamate dioxygenase ferredoxin reductase component: B1H19_14290, B1H19_08105, B1H19_12460, B1H19_05275, B1H19_00790; 3-phenylpropionate/trans-cinnamate dioxygenase ferredoxin component: B1H19_11560, B1H19_07815.
Phenylpyruvate <=> L-Phenylalanine. L-Phenylalanine + 2-Oxoglutarate <=> Phenylpyruvate + L-Glutamate (R00694, EC 2.6.1.1, 2.6.1.9). Catalysed by aspartate aminotransferase: B1H19_04100, B1H19_18655; histidinol-phosphate aminotransferase: B1H19_12180, B1H19_11400, B1H19_21715.
Phenylpyruvate => 2-Hydroxyphenylacetate. Phenylpyruvate + Oxygen <=> 2-Hydroxyphenylacetate + CO2 (R01372, EC 1.13.11.27). Catalysed by 4-hydroxyphenylpyruvate dioxygenase: B1H19_16220.
2-Phenylacetamide => Phenylacetic acid. 2-Phenylacetamide + H2O <=> Phenylacetic acid + Ammonia (R02540, EC 3.5.1.4). Catalysed by amidase: B1H19_04725, B1H19_22500, B1H19_32185, B1H19_34155, B1H19_08880, B1H19_10510, B1H19_08415.
L-Phenylalanine => 2-Phenylacetamide. L-Phenylalanine + Oxygen <=> 2-Phenylacetamide + CO2 (R00698, EC 1.11.1.21). Catalysed by catalase-peroxidase: B1H19_01760.
L-Phenylalanine => Phenethylamine. L-Phenylalanine <=> Phenethylamine + CO2 (R00699, EC 4.1.1.28). Catalysed by aromatic-L-amino-acid/L-tryptophan decarboxylase: B1H19_02740.
Phenethylamine <=> Phenylacetaldehyde. Phenethylamine + Oxygen + H2O <=> Phenylacetaldehyde + Ammonia + Hydrogen peroxide (R02613, EC 1.4.3.21, 1.4.3.4). Catalysed by monoamine oxidase: B1H19_33630, B1H19_30215, B1H19_30225; primary-amine oxidase: B1H19_10410.
